Organism: Kerstersia gyiorum SWMUKG01, genome GCF_004551665.1 (Betaproteobacteria); 6 of 6 orthologous groups of one pathway present.

- GdhA, Glutamate dehydrogenase (COG0334; EC 1.4.1.2;EC 1.4.1.4): EHF36_RS08735 (WP_127775603.1, 429 aa), EHF36_RS15110 (WP_193755138.1, 449 aa)
- GlnA, Glutamine synthetase (COG0174; EC 6.3.1.2): EHF36_RS02740 (WP_068374346.1, 479 aa), EHF36_RS08395 (WP_068372402.1, 469 aa)
- GltB1, Glutamate synthase domain 1 (COG0067; EC 1.4.1.13): EHF36_RS16645 (WP_134838926.1, 1579 aa)
- GltB2, Glutamate synthase domain 2 (COG0069; EC 1.4.1.13): EHF36_RS11805 (WP_130487783.1, 540 aa), EHF36_RS16645 (WP_134838926.1, 1579 aa)
- GltB3, Glutamate synthase domain 3 (COG0070; EC 1.4.1.13): EHF36_RS16645 (WP_134838926.1, 1579 aa)
- GltD, NADPH-dependent glutamate synthase small chain (COG0493; EC 1.4.1.13): EHF36_RS16650 (WP_068373107.1, 489 aa)

Pathway or system: Glutamine biosynthesis.
